Porphyrin and chlorophyll metabolism in Acidilobus saccharovorans 345-15
Subsystem of KBase model GCF_000144915.1, a genome-scale metabolic model of Acidilobus saccharovorans 345-15. It holds 22 reactions and 9 genes.
The model file names no subsystems; reactions are grouped by the subsystem or pathway that their identifiers have in BiGG, VMH, KEGG or MetaCyc, so a group may be only a fragment of its pathway.

1. 5-aminolevulinate hydro-lyase (adding 5-aminolevulinate and cyclizing; porphobilinogen-forming) (rxn00029_c0), EC 4.2.1.24
   2 5-Aminolevulinate → 2 H2O + H+ + Porphobilinogen  (cytosol)
   Genes: hemB [ASAC_RS00515]

2. porphobilinogen:(4-[2-carboxyethyl]-3-[carboxymethyl]pyrrol-2-yl)methyltransferase (hydrolysing) (rxn00060_c0), EC 2.5.1.61, 4.3.1.8
   H2O + 4 Porphobilinogen → 4 NH3 + Hydroxymethylbilane  (cytosol)
   Genes: hemC [ASAC_RS06105]

3. Hydroxymethylbilane hydro-lyase(cyclizing) (rxn02264_c0), EC 4.2.1.75
   Hydroxymethylbilane → H2O + UroporphyrinogenIII  (cytosol)

4. Uroporphyrinogen-III carboxy-lyase (rxn02288_c0), EC 4.1.1.37
   4 H+ + UroporphyrinogenIII → 4 CO2 + CoproporphyrinogenIII  (cytosol)

5. Coproporphyrinogen:oxygen oxidoreductase(decarboxylating) (rxn02303_c0), EC 1.3.3.3
   O2 + 2 H+ + CoproporphyrinogenIII → 2 H2O + 2 CO2 + ProtoporphyrinogenIX  (cytosol)

6. Protoporphyrinogen-IX:oxygen oxidoreductase (rxn02304_c0), EC 1.3.3.4
   3 O2 + 2 ProtoporphyrinogenIX → 6 H2O + 2 Protoporphyrin  (cytosol)

7. protoheme ferro-lyase (protoporphyrin-forming) (rxn00224_c0), EC 4.99.1.1
   Protoporphyrin + Fe2+ → Heme + 2 H+  (cytosol)

8. L-threonine-O-3-phosphate carboxy-lyase (rxn04385_c0), EC 4.1.1.81
   H+ + L-Threonine phosphate → CO2 + (R)-1-Aminopropan-2-yl phosphate  (cytosol)
   Genes: ASAC_RS00720

9. adenosylcobyric acid:(R)-1-aminopropan-2-yl phosphate ligase (rxn04384_c0), EC 6.3.1.10
   ATP + (R)-1-Aminopropan-2-yl phosphate + Adenosylcobyric acid ⇌ ADP + Phosphate + H+ + Adenosyl cobinamide phosphate  (cytosol)
   Genes: ASAC_RS00730

10. Adenosyl cobinamide phosphate guanyltransferase (rxn03537_c0), EC 2.7.7.62
   GTP + Adenosyl cobinamide phosphate → PPi + H+ + Adenosylcobinamide-GDP  (cytosol)

11. Adenosylcobalamin 5'-phosphate synthase (rxn03538_c0), EC 2.7.8.26
   alpha-Ribazole + Adenosylcobinamide-GDP ⇌ H+ + GMP + Calomide  (cytosol)
   Genes: cobS [ASAC_RS00725]

12. (S)-4-Amino-5-oxopentanoate 4,5-aminomutase (rxn01629_c0), EC 5.4.3.8
   5-Aminolevulinate ⇌ L-Glutamate1-semialdehyde  (cytosol)
   Genes: hemL [ASAC_RS06110]

13. L-glutamate-semialdehyde: NADP+ oxidoreductase(L-glutamyl-tRNA(Glu)-forming) (rxn06591_c0), EC 1.2.1.70
   NADPH + H+ + L-Glutamyl-tRNA-Glu ⇌ NADP + L-Glutamate1-semialdehyde + tRNA-Glu  (cytosol)
   Genes: ASAC_RS00510

14. L-Glutamate:tRNA(Glu) ligase (AMP-forming) (rxn06937_c0), EC 6.1.1.17, 6.1.1.24
   ATP + L-Glutamate + tRNA-Glu → PPi + AMP + H+ + L-Glutamyl-tRNA-Glu  (cytosol)
   Genes: ASAC_RS01710

15. Nicotinate-nucleotide:dimethylbenzimidazole phospho-D-ribosyltransferase (rxn02897_c0), EC 2.4.2.21
   Nicotinate ribonucleotide + Dimethylbenzimidazole ⇌ H+ + Niacin + alpha-Ribazole 5'-phosphate  (cytosol)
   Genes: cobT [ASAC_RS00705]

16. alpha-ribazole 5-phosphate phosphatase (rxn03150_c0), EC 3.1.3.73
   H2O + alpha-Ribazole 5'-phosphate → Phosphate + alpha-Ribazole  (cytosol)

17. adenosylcobyric acid:(R)-1-aminopropan-2-ol ligase (ADP-forming) (rxn05054_c0), EC 6.3.1.10
   ATP + 1-Aminopropan-2-ol + Adenosylcobyric acid ⇌ ADP + Phosphate + H+ + Adenosyl cobinamide  (cytosol)
   Genes: ASAC_RS00730

18. Adenosyl cobinamide kinase (rxn03536_c0), EC 2.7.1.156
   ATP + Adenosyl cobinamide → ADP + H+ + Adenosyl cobinamide phosphate  (cytosol)

19. Fe(II):oxygen oxidoreductase (rxn00056_c0), EC 1.16.3.1
   2 H2O + 4 fe3 → O2 + 4 H+ + 4 Fe2+  (cytosol)

20. S-Adenosyl-L-methionine:uroporphyrin-III C-methyltransferase (rxn02056_c0), EC 4.99.1.4
   Sirohydrochlorin + Fe2+ → 2 H+ + Siroheme  (cytosol)

21. ATP:cobinamide Cobeta-adenosyltransferase (rxn05029_c0), EC 2.5.1.17
   ATP + H+ + Cobinamide → Triphosphate + Adenosyl cobinamide  (cytosol)

22. S-Adenosyl-L-methionine:uroporphyrin-III C-methyltransferase (rxn02774_c0), EC 1.3.1.76
   NAD + Precorrin 2 → NADH + 2 H+ + Sirohydrochlorin  (cytosol)

Genes: ASAC_RS00730, hemC, ASAC_RS01710, hemB, ASAC_RS00720, hemL, cobS, cobT, ASAC_RS00510